A KEGG organism pathway
Organism: Lemur catta (Ring-tailed lemur) (Eukaryotes > Animals > Mammals > Primates)
Projected from a reference pathway through KEGG orthologs, so not all of it need apply to this organism.

[Interactions and regulation (reference wiring, genes placed by orthology)]
KIT activates PIK3CB group (PIK3CB, PIK3CA, PIK3CD, PIK3R2, PIK3R1, 123634187 [PIK3R1_2_3]), GRB2 and STAT3/STAT5B/123620959 [STAT5A].
GRB2 activates SOS1/SOS2.
SOS1/SOS2 activates HRAS/KRAS/NRAS.
HRAS/KRAS/NRAS activates PIK3CB group and BRAF/RAF1/ARAF.
PIK3CB group is linked to AKT2/AKT3/AKT1 via Phosphatidylinositol-3,4,5-trisphosphate.
AKT2/AKT3/AKT1 activates CHUK/IKBKB/IKBKG and MTOR by phosphorylation.
AKT2/AKT3/AKT1 inhibits BAD by phosphorylation.
CHUK/IKBKB/IKBKG acts indirectly on NFKB1/RELA.
MTOR activates RPS6KB1/RPS6KB2.
MTOR inhibits EIF4EBP1.
BRAF/RAF1/ARAF activates MAP2K1/MAP2K2 by phosphorylation.
MAP2K1/MAP2K2 activates MAPK1/MAPK3 by phosphorylation.
STAT3/STAT5B/123620959 [STAT5A] induces expression of PIM1 and PIM2.
FLT3 activates PIK3CB group, GRB2 and STAT3/STAT5B/123620959 [STAT5A].
FLT3 inhibits CEBPA and SPI1.
SPI1 has lost its interaction with CD14, ITGAM and FCGR1A.
CEBPA has lost its interaction with PER2.
NRAS activates PIK3CB group and BRAF/RAF1/ARAF.
KRAS activates PIK3CB group and BRAF/RAF1/ARAF.
RUNX1 has lost its interaction with CSF1R, MPO and CSF2.
RUNX1/RUNX1T1 inhibits CEBPA and SPI1.
RUNX1/RUNX1T1 induces expression of JUP.
JUP induces expression of CCND1, MYC and PPARD.
JUP binds TCF7 group (TCF7, TCF7L1, TCF7L2, LEF1).
SPI1 has lost its interaction with CSF1R.
RARA/PML induces expression of CCNA2/CCNA1, JUP, RARA/ZBTB16 and MYC.
RARA/PML inhibits SPI1.
RARA/PML represses expression of CEBPE and BCL2A1.
RARA/ZBTB16 induces expression of CCNA2/CCNA1 and JUP.
RARA/ZBTB16 represses expression of DUSP6.

[Genes]
PIK3CB (123629856): phosphatidylinositol 4,5-bisphosphate 3-kinase catalytic subunit beta isoform isoform X1 [K00922; EC 2.7.1.153]
PIK3CA (123630278): phosphatidylinositol 4,5-bisphosphate 3-kinase catalytic subunit alpha isoform [K00922; EC 2.7.1.153]
PIK3CD (123634506): phosphatidylinositol 4,5-bisphosphate 3-kinase catalytic subunit delta isoform [K00922; EC 2.7.1.153]
BAD (123641429): bcl2-associated agonist of cell death isoform X1 [K02158]
BCL2A1 (123644801): bcl-2-related protein A1 [K02162]
NFKB1 (123627206): nuclear factor NF-kappa-B p105 subunit isoform X1 [K02580]
TCF7 (123637773): transcription factor 7 isoform X1 [K02620]
PER2 (123643221): period circadian protein homolog 2 isoform X1 [K02633]
123634187: phosphatidylinositol 3-kinase regulatory subunit gamma [K02649]
PIK3R2 (123639706): phosphatidylinositol 3-kinase regulatory subunit beta [K02649]
PIK3R1 (123648578): phosphatidylinositol 3-kinase regulatory subunit alpha isoform X1 [K02649]
HRAS (123642937): GTPase HRas isoform X1 [K02833]
SOS1 (123636823): son of sevenless homolog 1 isoform X1 [K03099]
SOS2 (123649468): son of sevenless homolog 2 [K03099]
GRB2 (123650792): growth factor receptor-bound protein 2 [K04364]
BRAF (123647642): serine/threonine-protein kinase B-raf isoform X1 [K04365; EC 2.7.11.1]
RAF1 (123638125): RAF proto-oncogene serine/threonine-protein kinase isoform X1 [K04366; EC 2.7.11.1]
MAP2K1 (123631625): dual specificity mitogen-activated protein kinase kinase 1 [K04368; EC 2.7.12.2]
MAP2K2 (123633879): dual specificity mitogen-activated protein kinase kinase 2 [K04369; EC 2.7.12.2]
MAPK1 (123626228): mitogen-activated protein kinase 1 [K04371; EC 2.7.11.24]
MAPK3 (123632778): mitogen-activated protein kinase 3 isoform X1 [K04371; EC 2.7.11.24]
MYC (123644625): myc proto-oncogene protein [K04377]
CD14 (123637863): monocyte differentiation antigen CD14 [K04391]
AKT2 (123624322): RAC-beta serine/threonine-protein kinase isoform X1 [K04456; EC 2.7.11.1]
AKT3 (123627566): RAC-gamma serine/threonine-protein kinase isoform X1 [K04456; EC 2.7.11.1]
AKT1 (123643797): RAC-alpha serine/threonine-protein kinase [K04456; EC 2.7.11.1]
CHUK (123650134): inhibitor of nuclear factor kappa-B kinase subunit alpha isoform X1 [K04467; EC 2.7.11.10]
TCF7L1 (123637116): transcription factor 7-like 1 isoform X1 [K04490]
TCF7L2 (123649863): transcription factor 7-like 2 isoform X1 [K04491]
LEF1 (123627736): lymphoid enhancer-binding factor 1 isoform X1 [K04492]
CCND1 (123642799): G1/S-specific cyclin-D1 isoform X1 [K04503]
PPARD (123632848): peroxisome proliferator-activated receptor delta [K04504]
RPS6KB1 (123620401): ribosomal protein S6 kinase beta-1 isoform X1 [K04688; EC 2.7.11.1]
RPS6KB2 (123642847): ribosomal protein S6 kinase beta-2 isoform X1 [K04688; EC 2.7.11.1]
STAT3 (123620960): signal transducer and activator of transcription 3 isoform X1 [K04692]
PIM1 (123631841): serine/threonine-protein kinase pim-1 isoform X1 [K04702; EC 2.7.11.1]
RELA (123641353): transcription factor p65 isoform X1 [K04735]
CSF1R (123638075): macrophage colony-stimulating factor 1 receptor [K05090; EC 2.7.10.1]
KIT (123624843): mast/stem cell growth factor receptor Kit isoform X1 [K05091; EC 2.7.10.1]
FLT3 (123648920): receptor-type tyrosine-protein kinase FLT3 [K05092; EC 2.7.10.1]
CSF2 (123637744): granulocyte-macrophage colony-stimulating factor [K05427]
ITGAM (123632686): integrin alpha-M isoform X1 [K06461]
FCGR1A (123633892): high affinity immunoglobulin gamma Fc receptor I isoform X1 [K06498]
CCNA2 (123638601): cyclin-A2 [K06627]
CCNA1 (123649215): cyclin-A1 isoform X1 [K06627]
MTOR (123634479): serine/threonine-protein kinase mTOR [K07203; EC 2.7.11.1]
EIF4EBP1 (123626684): eukaryotic translation initiation factor 4E-binding protein 1 [K07205]
IKBKB (123626609): inhibitor of nuclear factor kappa-B kinase subunit beta isoform X1 [K07209; EC 2.7.11.10]
IKBKG (123628501): NF-kappa-B essential modulator isoform X1 [K07210]
KRAS (123639921): GTPase KRas [K07827]
NRAS (123635081): GTPase NRas [K07828]
RUNX1 (123630713): runt-related transcription factor 1 isoform X1 [K08367]
RARA (123620865): retinoic acid receptor alpha isoform X1 [K08527]
PIM2 (123628375): serine/threonine-protein kinase pim-2 [K08806; EC 2.7.11.1]
ARAF (123628637): serine/threonine-protein kinase A-Raf isoform X1 [K08845; EC 2.7.11.1]
CEBPA (123624269): CCAAT/enhancer-binding protein alpha [K09055]
SPI1 (123642675): transcription factor PU.1 isoform X1 [K09438]
CEBPE (123620392): CCAAT/enhancer-binding protein epsilon isoform X1 [K10051]
RUNX1T1 (123645249): CBFA2/RNUX1 translocation partner 1 [K10053]
PML (123624147): protein PML isoform X1 [K10054; EC 2.3.2.-]
ZBTB16 (123641652): zinc finger and BTB domain-containing protein 16 [K10055]
JUP (123620935): LOW QUALITY PROTEIN: junction plakoglobin [K10056]
MPO (123620433): myeloperoxidase isoform X1 [K10789; EC 1.11.2.2]
123620959: signal transducer and activator of transcription 5A [K11223]
STAT5B (123620957): signal transducer and activator of transcription 5B isoform X1 [K11224]
DUSP6 (123639464): dual specificity protein phosphatase 6 isoform X1 [K21946; EC 3.1.3.16, 3.1.3.48]

This pathway is Acute myeloid leukemia - Lemur catta (Ring-tailed lemur).
KEGG pathway lcat05221
Class: Human Diseases > Cancer: specific types

Acute myeloid leukemia (AML) is a disease that is characterized by uncontrolled proliferation of clonal neoplastic cells and accumulation in the bone marrow of blasts with an impaired differentiation program. AML accounts for approximately 80% of all adult leukemias and remains the most common cause of leukemia death. Two major types of genetic events have been described that are crucial for leukemic transformation. A proposed necessary first event is disordered cell growth and upregulation of cell survival genes. The most common of these activating events were observed in the RTK Flt3, in N-Ras and K-Ras, in Kit, and sporadically in other RTKs. Alterations in myeloid transcription factors governing hematopoietic differentiation provide second necessary event for leukemogenesis. Transcription factor fusion proteins such as AML-ETO, PML-RARalpha or PLZF-RARalpha block myeloid cell differentiation by repressing target genes. In other cases, the transcription factors themselves are mutated.
